# Cysteine and methionine metabolism - Piscinibacter gummiphilus
KEGG pathway rgu00270
Organism: Piscinibacter gummiphilus (Prokaryotes > Bacteria > Betaproteobacteria > Piscinibacter)
The steps and any description are KEGG's general ones. This genome's genes are matched to them by orthology.
Class: Metabolism > Amino acid metabolism

[Methionine biosynthesis, aspartate => homoserine => methionine (module M00017, partly present)]
1. L-Aspartate => 4-Phospho-L-aspartate. ATP + L-Aspartate <=> ADP + 4-Phospho-L-aspartate (R00480, EC 2.7.2.4). Catalysed by aspartate kinase: A4W93_14290.
2. 4-Phospho-L-aspartate => L-Aspartate 4-semialdehyde. L-Aspartate 4-semialdehyde + Orthophosphate + NADP+ <=> 4-Phospho-L-aspartate + NADPH + H+ (R02291, EC 1.2.1.11). Catalysed by aspartate-semialdehyde dehydrogenase: A4W93_11645.
3. L-Aspartate 4-semialdehyde <=> L-Homoserine. L-Homoserine + NAD+ <=> L-Aspartate 4-semialdehyde + NADH + H+ (R01773, EC 1.1.1.3). Catalysed by homoserine dehydrogenase: A4W93_15710. Alternatively: L-Homoserine + NADP+ <=> L-Aspartate 4-semialdehyde + NADPH + H+ (R01775, EC 1.1.1.3). Catalysed by homoserine dehydrogenase: A4W93_15710.
4. L-Homoserine <=> O-Succinyl-L-homoserine. Succinyl-CoA + L-Homoserine <=> CoA + O-Succinyl-L-homoserine (R01777, EC 2.3.1.46). Catalysed by homoserine O-acetyltransferase/O-succinyltransferase: metX (A4W93_26910).
5. O-Succinyl-L-homoserine => L-Cystathionine. Reaction R03260. No gene is listed for this step.
6. From the product of step 3: L-Homoserine => O-Phospho-L-homoserine. Reaction R01771. No gene is listed for this step.
7. O-Phospho-L-homoserine => L-Cystathionine. Reaction R13363. No gene is listed for this step.
8. L-Cystathionine => L-Homocysteine. L-Cystathionine + H2O <=> L-Homocysteine + Ammonia + Pyruvate (R01286, EC 4.4.1.13). Catalysed by cysteine-S-conjugate beta-lyase: A4W93_01720, A4W93_15180.
9. L-Homocysteine => L-Methionine. 5-Methyltetrahydrofolate + L-Homocysteine <=> Tetrahydrofolate + L-Methionine (R00946, EC 2.1.1.13). Catalysed by 5-methyltetrahydrofolate--homocysteine methyltransferase: A4W93_27855. Alternatively: 5-Methyltetrahydropteroyltri-L-glutamate + L-Homocysteine <=> Tetrahydropteroyltri-L-glutamate + L-Methionine (R04405, EC 2.1.1.14). Catalysed by 5-methyltetrahydropteroyltriglutamate--homocysteine methyltransferase: A4W93_24875.

[Methionine degradation (module M00035, partly present)]
1. L-Methionine => S-Adenosyl-L-methionine. Orthophosphate + Diphosphate + S-Adenosyl-L-methionine <=> ATP + L-Methionine + H2O (R00177, EC 2.5.1.6). Catalysed by S-adenosylmethionine synthetase: A4W93_03095.
2. S-Adenosyl-L-methionine => S-Adenosyl-L-homocysteine. S-Adenosyl-L-methionine + DNA cytosine <=> S-Adenosyl-L-homocysteine + 5-Methylcytosine in DNA (R04858, EC 2.1.1.37). Catalysed by DNA (cytosine-5)-methyltransferase 1: A4W93_00085, A4W93_01455.
3. S-Adenosyl-L-homocysteine => L-Homocysteine. S-Adenosyl-L-homocysteine + H2O <=> Adenosine + L-Homocysteine (R00192, EC 3.13.2.1). Catalysed by adenosylhomocysteinase: A4W93_03070.
4. L-Serine + L-Homocysteine => L-Cystathionine. Reaction R01290. No gene is listed for this step.

[Further reactions]
  S-Adenosyl-L-methionine => S-Adenosylmethioninamine. S-Adenosyl-L-methionine + H+ <=> S-Adenosylmethioninamine + CO2 (R00178, EC 4.1.1.50). Catalysed by S-adenosylmethionine decarboxylase: A4W93_26465.
  S-Adenosylmethioninamine => 5'-Methylthioadenosine. S-Adenosylmethioninamine + Putrescine <=> 5'-Methylthioadenosine + Spermidine (R01920, EC 2.5.1.16). Catalysed by spermidine synthase: A4W93_26490.
  5'-Methylthioadenosine => 5-Methylthio-D-ribose. 5'-Methylthioadenosine + H2O <=> Adenine + 5-Methylthio-D-ribose (R01401, EC 3.2.2.9). Catalysed by adenosylhomocysteine nucleosidase: A4W93_02935.
  5'-Methylthioadenosine => S-Methyl-5-thio-D-ribose 1-phosphate. 5'-Methylthioadenosine + Orthophosphate <=> Adenine + S-Methyl-5-thio-D-ribose 1-phosphate (R01402, EC 2.4.2.28). Catalysed by purine-nucleoside/S-methyl-5'-thioadenosine phosphorylase / adenosine deaminase: A4W93_10475.
  4-Methylthio-2-oxobutanoic acid => L-Methionine. 4-Methylthio-2-oxobutanoic acid + L-Glutamate <=> L-Methionine + 2-Oxoglutarate (R07396, EC 2.6.1.57). Catalysed by aromatic-amino-acid transaminase: A4W93_09320, A4W93_28200.
  S-Adenosyl-L-homocysteine => S-Ribosyl-L-homocysteine. S-Adenosyl-L-homocysteine + H2O <=> S-Ribosyl-L-homocysteine + Adenine (R00194, EC 3.2.2.9). Catalysed by adenosylhomocysteine nucleosidase: A4W93_02935.
  L-Serine <=> O-Acetyl-L-serine. L-Serine + Acetyl-CoA <=> O-Acetyl-L-serine + CoA (R00586, EC 2.3.1.30). Catalysed by serine O-acetyltransferase: A4W93_09050, A4W93_15560, A4W93_15785.
  Methanethiol => L-Methionine. O-Acetyl-L-homoserine + Methanethiol <=> L-Methionine + Acetate (R00651, EC 2.5.1.49). Catalysed by O-acetylhomoserine (thiol)-lyase: A4W93_10000, A4W93_13910.
  L-Homoserine => O-Acetyl-L-homoserine. Acetyl-CoA + L-Homoserine <=> CoA + O-Acetyl-L-homoserine (R01776, EC 2.3.1.31). Catalysed by homoserine O-acetyltransferase/O-succinyltransferase: metX.
  O-Acetyl-L-homoserine => L-Homocysteine. O-Acetyl-L-homoserine + Hydrogen sulfide <=> L-Homocysteine + Acetate (R01287, EC 2.5.1.49). Catalysed by O-acetylhomoserine (thiol)-lyase: A4W93_10000, A4W93_13910.
  O-Acetyl-L-homoserine => L-Homocysteine. O-Acetyl-L-homoserine + Thiosulfate + Thioredoxin + H+ <=> L-Homocysteine + Sulfite + Thioredoxin disulfide + Acetate (R02026). Catalysed by O-acetylhomoserine (thiol)-lyase: A4W93_10000, A4W93_13910.
  2-Oxobutanoate <=> (S)-2-Aminobutanoate. (S)-2-Aminobutanoate + 2-Oxoglutarate <=> 2-Oxobutanoate + L-Glutamate (R10991, EC 2.6.1.42). Catalysed by branched-chain amino acid aminotransferase: A4W93_28260.
  (S)-2-Aminobutanoate => gamma-L-Glutamyl-L-2-aminobutyrate. ATP + L-Glutamate + (S)-2-Aminobutanoate <=> ADP + Orthophosphate + gamma-L-Glutamyl-L-2-aminobutyrate (R10993, EC 6.3.2.2). Catalysed by glutamate---cysteine ligase: A4W93_09945, A4W93_27560.
  gamma-L-Glutamyl-L-2-aminobutyrate => Ophthalmate. ATP + gamma-L-Glutamyl-L-2-aminobutyrate + Glycine <=> ADP + Orthophosphate + Ophthalmate (R10994, EC 6.3.2.3). Catalysed by glutathione synthase: A4W93_27550.
  O-Succinyl-L-homoserine => L-Homocysteine. O-Succinyl-L-homoserine + Hydrogen sulfide <=> L-Homocysteine + Succinate (R01288, EC 2.5.1.-). Catalysed by O-succinylhomoserine sulfhydrylase: A4W93_11700.
  L-Cysteine <=> Pyruvate. L-Cysteine + H2O <=> Hydrogen sulfide + Pyruvate + Ammonia (R00782, EC 4.4.1.13). Catalysed by cysteine-S-conjugate beta-lyase: A4W93_01720, A4W93_15180.
  3-Sulfino-L-alanine <=> L-Alanine + Sulfur dioxide (R00863, EC 4.1.1.12). Catalysed by aspartate 4-decarboxylase: A4W93_20110.
  Mercaptopyruvate => 3-Mercaptolactate. 3-Mercaptolactate + NAD+ <=> Mercaptopyruvate + NADH + H+ (R03104, EC 1.1.1.27). Catalysed by L-lactate dehydrogenase: A4W93_14780.
  Mercaptopyruvate => Pyruvate. Mercaptopyruvate + Thioredoxin <=> Hydrogen sulfide + Pyruvate + Thioredoxin disulfide (R03105, EC 2.8.1.2). Catalysed by thiosulfate/3-mercaptopyruvate sulfurtransferase: A4W93_19440.
  L-Cysteine <=> D-Cysteine (R00903, EC 5.1.1.10). Catalysed by amino-acid racemase: A4W93_21440.
  L-Cystine => Thiocysteine. L-Cystine + H2O <=> Pyruvate + Ammonia + Thiocysteine (R02408, EC 4.4.1.13). Catalysed by cysteine-S-conjugate beta-lyase: A4W93_01720, A4W93_15180.
  O-Phospho-L-serine <=> 3-Phosphonooxypyruvate. O-Phospho-L-serine + 2-Oxoglutarate <=> 3-Phosphonooxypyruvate + L-Glutamate (R04173, EC 2.6.1.52). Catalysed by phosphoserine aminotransferase: A4W93_08200.
  3-Phosphonooxypyruvate <=> 3-Phospho-D-glycerate. 3-Phospho-D-glycerate + NAD+ <=> 3-Phosphonooxypyruvate + NADH + H+ (R01513, EC 1.1.1.95). Catalysed by D-3-phosphoglycerate dehydrogenase / 2-oxoglutarate reductase: A4W93_00710, A4W93_03765, A4W93_09660.
  (2R)-3-Sulfolactate <=> 3-Sulfopyruvate. (2R)-3-Sulfolactate + NAD+ <=> 3-Sulfopyruvate + NADH + H+ (R07136, EC 1.1.1.37). Catalysed by malate dehydrogenase: A4W93_11585.

[Other genes on the map]
  A4W93_27310: cysteine synthase
  A4W93_20605: cysteine synthase
  A4W93_28405: spermidine synthase

[Modules complete in this genome]
  Cysteine biosynthesis, serine => cysteine (M00021)
